DTTP biosynthesis in Starkeya nomas

Class: Pyrimidine metabolism. Proteins placed by automatic annotation (unreviewed entries).

Member: thymidylate synthase (EC 2.1.1.45). Genes: thyA (STARVERO_03118, A0A5S9PKS4)
  dUMP + (6R)-5,10-methylene-5,6,7,8-tetrahydrofolate = 7,8-dihydrofolate + dTMP [RHEA:12104]
